Path2Models BMID000000141350: Cysteine and methionine metabolism
Organism: Serratia sp. AS12
47 reactions and 85 genes.
The model assigns no subsystems; reactions are grouped by the KEGG pathway of their KEGG reaction, so a group may be only a fragment of its pathway. Arrows are two-way because the pipeline did not curate directions.

1. L-serine hydro-lyase (adding homocysteine; L-cystathionine-forming), EC 4.2.1.22
   H2O + L-cystathionine dizwitterion <=> homocysteine zwitterion + L-serine  (intracellular)
   Genes: SerAS12_1600
   KEGG R01290

2. 5-Methyltetrahydrofolate:L-homocysteine S-methyltransferase, EC 2.1.1.13, 2.1.1.14
   L-methionine zwitterion + (6S)-5,6,7,8-tetrahydrofolate <=> homocysteine zwitterion + 5-methyltetrahydrofolate(2-)  (intracellular)
   Genes: SerAS12_4593 or SerAS12_0198 or SerAS12_0969 or SerAS12_3243 or SerAS12_3663 or MetaCyc_GH4I_4690_MONOMER
   KEGG R00946

3. L-cystathionine L-homocysteine-lyase (deaminating; pyruvate-forming), EC 4.4.1.8
   H2O + L-cystathionine dizwitterion <=> homocysteine zwitterion + NH4(+) + pyruvate  (intracellular)
   Genes: SerAS12_2216 or SerAS12_2885 or SerAS12_4302 or SerAS12_4356 or MetaCyc_GH4I_2281_MONOMER or MetaCyc_GH4I_2952_MONOMER or MetaCyc_GH4I_3301_MONOMER or MetaCyc_GH4I_4397_MONOMER or MetaCyc_GH4I_4451_MONOMER
   KEGG R01286

4. 5-Methyltetrahydropteroyltri-L-glutamate:L-homocysteine S-methyltransferase, EC 2.1.1.14
   homocysteine zwitterion + 5-methyltetrahydropteroyltri-L-glutamate(4-) <=> tetrahydropteroyltri-L-glutamate(4-) + L-methionine zwitterion  (intracellular)
   Genes: SerAS12_0198 or SerAS12_0969 or SerAS12_3243 or SerAS12_3663 or SerAS12_4593 or MetaCyc_GH4I_1009_MONOMER or MetaCyc_GH4I_204_MONOMER
   KEGG R04405

5. R07396, EC 2.6.1.2, 2.6.1.42, 2.6.1.5, 2.6.1.57, 2.6.1.6, 2.6.1.73
   4-methylthio-2-oxobutanoate + L-glutamate <=> 2-oxoglutarate + L-methionine zwitterion  (intracellular)
   Genes: SerAS12_3162 or SerAS12_4549
   KEGG R07396

6. L-cysteate:2-oxoglutarate aminotransferase, EC 2.6.1.1
   2-oxoglutarate + L-cysteate(1-) <=> 3-sulfonatopyruvate(2-) + L-glutamate  (intracellular)
   Genes: SerAS12_1700 or MetaCyc_GH4I_1394_MONOMER or MetaCyc_GH4I_1468_MONOMER or MetaCyc_GH4I_1753_MONOMER or MetaCyc_GH4I_3229_MONOMER or MetaCyc_GH4I_3584_MONOMER
   KEGG R02433

7. 3-sulfino-L-alanine:2-oxoglutarate aminotransferase, EC 2.6.1.-, 2.6.1.1
   2-oxoglutarate + 3-sulfino-L-alanine <=> 3-sulfinyl-pyruvate + L-glutamate  (intracellular)
   Genes: SerAS12_1700
   KEGG R02619

8. L-Cysteine:2-oxoglutarate aminotransferase, EC 2.6.1.1, 2.6.1.3
   2-oxoglutarate + L-cysteine zwitterion <=> 3-mercaptopyruvate + L-glutamate  (intracellular)
   Genes: SerAS12_1700
   KEGG R00895

9. 3-Mercaptopyruvate:cyanide sulfurtransferase, EC 2.8.1.2
   pyruvate + trioxidosulfanidosulfate(1-) <=> 3-mercaptopyruvate + HSO(3)(-)  (intracellular)
   Genes: SerAS12_1410 or SerAS12_3234
   KEGG R03105

10. L-cysteine:2-oxoglutarate aminotransferase, EC 2.6.1.1
   2-oxoglutarate + L-cysteine zwitterion <=> 3-mercaptopyruvate + glutamate(1-)  (intracellular)
   Genes: SerAS12_1700
   KEGG R00896

11. O-acetyl-L-homoserine acetate-lyase (L-homocysteine forming), EC 2.5.1.49
   H(+) + thioredoxin + trioxidosulfanidosulfate(1-) + O-acetyl-L-homoserine zwitterion <=> homocysteine zwitterion + thioredoxin disulfide + acetate + HSO(3)(-)  (intracellular)
   Genes: SerAS12_4883
   KEGG R02026

12. O3-acetyl-L-serine:hydrogen-sulfide 2-amino-2-carboxyethyltransferase, EC 2.5.1.47, 2.5.1.49, 2.5.1.65, 4.2.99.8
   acetate + L-cysteine zwitterion <=> O-acetyl-L-serine zwitterion + hydrogen sulfide  (intracellular)
   Genes: SerAS12_1018 or SerAS12_3639 or SerAS12_3648 or MetaCyc_GH4I_1058_MONOMER or MetaCyc_GH4I_1653_MONOMER or MetaCyc_GH4I_3721_MONOMER or MetaCyc_GH4I_3730_MONOMER
   KEGG R00897

13. acetyl-CoA:L-serine O-acetyltransferase, EC 2.3.1.30
   CoA + O-acetyl-L-serine zwitterion <=> acetyl-CoA(4-) + L-serine  (intracellular)
   Genes: SerAS12_2478 or SerAS12_4912 or MetaCyc_GH4I_2543_MONOMER or MetaCyc_GH4I_5022_MONOMER
   KEGG R00586

14. L-Serine hydro-lyase, EC 4.3.1.17
   2-aminoacrylic acid + H2O <=> L-serine  (intracellular)
   Genes: SerAS12_1602 or SerAS12_2907
   KEGG R00590

15. O3-Acetyl-L-serine acetate-lyase (adding hydrogen sulfide), EC 2.5.1.47, 2.5.1.48
   H(+) + S-sulfo-L-cysteine + acetate <=> trioxidosulfanidosulfate(1-) + O-acetyl-L-serine zwitterion  (intracellular)
   Genes: SerAS12_3648 or MetaCyc_GH4I_1058_MONOMER or MetaCyc_GH4I_1653_MONOMER or MetaCyc_GH4I_3721_MONOMER or MetaCyc_GH4I_3730_MONOMER
   KEGG R03132

16. O4-succinyl-L-homoserine:hydrogen sulfide S-(3-amino-3-carboxypropyl)transferase, EC 2.5.1.-, 2.5.1.48, 4.2.99.9
   O-succinyl-L-homoserinate(1-) + hydrogen sulfide <=> homocysteine zwitterion + succinate(2-)  (intracellular)
   Genes: SerAS12_4883
   KEGG R01288

17. S-Adenosyl-L-homocysteine hydrolase, EC 3.3.1.1
   S-adenosyl-L-homocysteine + H2O <=> homocysteine zwitterion + adenosine  (intracellular)
   Genes: SerAS12_1317 or MetaCyc_GH4I_1370_MONOMER
   KEGG R00192

18. S-Adenosyl-L-methionine:L-homocysteine S-methyltransferase, EC 2.1.1.-, 2.1.1.10
   H(+) + S-adenosyl-L-homocysteine + L-methionine zwitterion <=> homocysteine zwitterion + S-adenosyl-L-methionine  (intracellular)
   Genes: SerAS12_3663 or SerAS12_0198 or SerAS12_0969 or SerAS12_3243 or SerAS12_4593
   KEGG R00650

19. S-adenosyl-L-methionine carboxy-lyase [(5-deoxy-5-adenosyl)(3-aminopropyl)methylsulfonium-forming], EC 4.1.1.50
   H(+) + S-adenosyl-L-methionine <=> CO(2) + S-adenosylmethioninaminium  (intracellular)
   Genes: SerAS12_4210 or MetaCyc_GH4I_4304_MONOMER
   KEGG R00178

20. S-adenosylmethioninamine:putrescine 3-aminopropyltransferase, EC 2.5.1.16
   H(+) + spermidine(3+) + 5'-S-methyl-5'-thioadenosine <=> putrescine + S-adenosylmethioninaminium  (intracellular)
   Genes: SerAS12_4209 or MetaCyc_GH4I_4303_MONOMER
   KEGG R01920

21. S-adenosylmethioninamine:spermidine 3-aminopropyltransferase, EC 2.5.1.16, 2.5.1.22
   H(+) + 5'-S-methyl-5'-thioadenosine + spermine(4+) <=> spermidine(3+) + S-adenosylmethioninaminium  (intracellular)
   Genes: SerAS12_4209
   KEGG R02869

22. ATP:L-methionine S-adenosyltransferase, EC 2.5.1.6
   H2O + ATP + L-methionine zwitterion <=> diphosphate(3-) + S-adenosyl-L-methionine + phosphate  (intracellular)
   Genes: SerAS12_4183 or MetaCyc_GH4I_4277_MONOMER
   KEGG R00177

23. S-Adenosyl-L-methionine:DNA (cytosine-5-)-methyltransferase, EC 2.1.1.37
   H(+) + a DNA 5-methylcytosine + S-adenosyl-L-homocysteine <=> DNA-Cytosines + S-adenosyl-L-methionine  (intracellular)
   Genes: SerAS12_0510 or SerAS12_2820 or SerAS12_3431 or MetaCyc_GH4I_537_MONOMER
   KEGG R04858

24. S-(5-deoxy-D-ribos-5-yl)-L-homocysteine homocysteine-lyase [(4S)-4,5-dihydroxypentan-2,3-dione-forming], EC 4.4.1.21
   homocysteine zwitterion + (S)-4,5-dihydroxypentane-2,3-dione <=> S-(5-deoxy-D-ribos-5-yl)-L-homocysteine zwitterion  (intracellular)
   Genes: SerAS12_0772 or MetaCyc_GH4I_806_MONOMER
   KEGG R01291

25. S-Adenosyl-L-homocysteine homocysteinylribohydrolase, EC 3.2.2.9
   adenine + S-(5-deoxy-D-ribos-5-yl)-L-homocysteine zwitterion <=> S-adenosyl-L-homocysteine + H2O  (intracellular)
   Genes: SerAS12_0721 or SerAS12_1609 or MetaCyc_GH4I_1662_MONOMER or MetaCyc_GH4I_751_MONOMER
   KEGG R00194

26. Trimethylaminoacetate:L-homosysteine S-methyltransferase, EC 2.1.1.5
   homocysteine zwitterion + betaine <=> N,N-dimethylglycine zwitterion + L-methionine zwitterion  (intracellular)
   Genes: SerAS12_0198 or SerAS12_0969 or SerAS12_3243 or SerAS12_3663 or SerAS12_4593
   KEGG R02821

27. L-methionine methanethiol-lyase (deaminating;2-oxobutanoate-forming), EC 4.4.1.11
   H2O + L-methionine zwitterion <=> NH4(+) + 2-oxobutanoate + methanethiol  (intracellular)
   Genes: SerAS12_0733 or MetaCyc_GH4I_763_MONOMER
   KEGG R00654

28. O-Succinyl-L-homoserine succinate-lyase (deaminating; 2-oxobutanoate-forming), EC 2.5.1.48, 4.2.99.9
   H(+) + H2O + O-succinyl-L-homoserinate(1-) <=> 2 H(+) + NH4(+) + 2-oxobutanoate + succinate(2-)  (intracellular)
   Genes: SerAS12_4883 or MetaCyc_GH4I_4993_MONOMER
   KEGG R00999

29. L-Cystine L-Cysteine-lyase (deaminating), EC 4.4.1.1, 4.4.1.8
   H2O + L-cystine zwitterion <=> NH4(+) + pyruvate + 3-disulfanyl-L-alanine zwitterion  (intracellular)
   Genes: SerAS12_2216 or SerAS12_2885 or SerAS12_4302 or SerAS12_4356
   KEGG R02408

30. D-cysteine sulfide-lyase (deaminating; pyruvate-forming), EC 4.4.1.15
   H2O + D-cysteine zwitterion <=> H(+) + NH4(+) + pyruvate + hydrogen sulfide  (intracellular)
   Genes: SerAS12_3019 or MetaCyc_GH4I_3086_MONOMER
   KEGG R01874

31. L-Cysteine hydrogen-sulfide-lyase (deaminating; pyruvate-forming), EC 4.1.99.1, 4.4.1.1, 4.4.1.8
   H2O + L-cysteine zwitterion <=> H(+) + NH4(+) + pyruvate + hydrogen sulfide  (intracellular)
   Genes: SerAS12_2216 or SerAS12_2885 or SerAS12_4302 or SerAS12_4356
   KEGG R00782

32. O-acetyl-L-homoserine:hydrogen sulfide S-(3-amino-3-carboxypropyl)transferase, EC 2.5.1.49, 4.2.99.10, 4.2.99.8
   O-acetyl-L-homoserine zwitterion + hydrogen sulfide <=> homocysteine zwitterion + acetate  (intracellular)
   Genes: SerAS12_4883
   KEGG R01287

33. O-Acetyl-L-homoserine succinate-lyase (adding cysteine), EC 2.5.1.48, 2.5.1.49, 4.2.99.9
   H(+) + acetate + L-cystathionine dizwitterion <=> L-cysteine zwitterion + O-acetyl-L-homoserine zwitterion  (intracellular)
   Genes: SerAS12_4883
   KEGG R03217

34. O-Succinyl-L-homoserine succinate-lyase (adding cysteine), EC 2.5.1.48, 4.2.99.9
   H(+) + succinate(2-) + L-cystathionine dizwitterion <=> L-cysteine zwitterion + O-succinyl-L-homoserinate(1-)  (intracellular)
   Genes: SerAS12_4883 or MetaCyc_GH4I_4993_MONOMER
   KEGG R03260

35. Succinyl-CoA:L-homoserine O-succinyltransferase, EC 2.3.1.46
   CoA + O-succinyl-L-homoserinate(1-) <=> L-homoserine zwitterion + succinyl-CoA(5-)  (intracellular)
   Genes: SerAS12_4602
   KEGG R01777

36. L-Homoserine:NAD+ oxidoreductase, EC 1.1.1.3
   H(+) + NADH(2-) + L-aspartate 4-semialdehyde <=> L-homoserine zwitterion + NAD(+)  (intracellular)
   Genes: SerAS12_0623 or SerAS12_4882
   KEGG R01773

37. L-homoserine:NADP+ oxidoreductase, EC 1.1.1.3
   H(+) + L-aspartate 4-semialdehyde + NADPH <=> L-homoserine zwitterion + NADP(+)  (intracellular)
   Genes: SerAS12_0623 or SerAS12_4882 or MetaCyc_GH4I_4992_MONOMER
   KEGG R01775

38. L-Aspartate-4-semialdehyde:NADP+ oxidoreductase (phosphorylating), EC 1.2.1.11
   H(+) + 4-phosphonato-L-aspartic acid(2-) + NADPH <=> L-aspartate 4-semialdehyde + NADP(+) + phosphate  (intracellular)
   Genes: SerAS12_4741 or MetaCyc_GH4I_3609_MONOMER or MetaCyc_GH4I_4844_MONOMER
   KEGG R02291

39. L-Methionine:oxygen oxidoreductase (deaminating), EC 1.4.3.2
   H2O + dioxygen + L-methionine zwitterion <=> NH4(+) + hydrogen peroxide + 4-methylthio-2-oxobutanoate  (intracellular)
   Genes: SerAS12_3162 or SerAS12_4549
   KEGG R00648

40. 1,2-dihydroxy-5-(methylthio)pent-1-en-3-one:oxygen oxidoreductase (formate-forming), EC 1.13.11.54
   H(+) + 4-methylthio-2-oxobutanoate + formate <=> dioxygen + 1,2-dihydroxy-3-keto-5-methylthiopentene  (intracellular)
   Genes: SerAS12_0868 or MetaCyc_GH4I_908_MONOMER
   KEGG R07364

41. 1,2-dihydroxy-5-(methylthio)pent-1-en-3-one:oxygen oxidoreductase (formate- and CO-forming), EC 1.13.11.53
   H(+) + dioxygen + 1,2-dihydroxy-3-keto-5-methylthiopentene <=> H(+) + 3-(methylthio)propionate + carbon monoxide(1+) + formate  (intracellular)
   Genes: SerAS12_0868
   KEGG R07363

42. 2-hydroxy-5-(methylthio)-3-oxopent-1-enyl phosphate phosphohydrolase, EC 3.1.3.77, 3.1.3.87
   H2O + 5-(methylsulfanyl)-2,3-dioxopentyl phosphate(2-) <=> H(+) + 1,2-dihydroxy-3-keto-5-methylthiopentene + phosphate  (intracellular)
   Genes: SerAS12_0867 or MetaCyc_GH4I_907_MONOMER
   KEGG R07394, R07395

43. ATP:L-aspartate 4-phosphotransferase, EC 2.7.2.4
   ATP + L-aspartate(1-) <=> 4-phosphonato-L-aspartic acid(2-) + ADP  (intracellular)
   Genes: SerAS12_0623 or SerAS12_4582 or SerAS12_4882 or MetaCyc_GH4I_653_MONOMER or MetaCyc_GH4I_4992_MONOMER or MetaCyc_GH4I_4679_MONOMER
   KEGG R00480

44. S-methyl-5-thio-D-ribulose-1-phosphate hydro-lyase, EC 4.2.1.109
   H2O + 5-(methylsulfanyl)-2,3-dioxopentyl phosphate(2-) <=> S-methyl-5-thio-D-ribulose 1-phosphate(2-)  (intracellular)
   Genes: SerAS12_0866 or MetaCyc_GH4I_906_MONOMER
   KEGG R07392

45. 5-Methylthio-5-deoxy-D-ribose-1-phosphate ketol-isomerase, EC 5.3.1.23
   S-methyl-5-thio-alpha-D-ribose 1-phosphate(2-) <=> S-methyl-5-thio-D-ribulose 1-phosphate(2-)  (intracellular)
   Genes: SerAS12_0869 or MetaCyc_GH4I_909_MONOMER
   KEGG R04420

46. ATP:S5-methyl-5-thio-D-ribose 1-phosphotransferase, EC 2.7.1.100
   H(+) + S-methyl-5-thio-alpha-D-ribose 1-phosphate(2-) + ADP <=> ATP + 5-S-methyl-5-thio-alpha-D-ribofuranose  (intracellular)
   Genes: SerAS12_0870 or MetaCyc_GH4I_910_MONOMER
   KEGG R04143

47. Methylthioadenosine methylthioribohydrolase, EC 3.2.2.16, 3.2.2.9
   adenine + 5-S-methyl-5-thio-alpha-D-ribofuranose <=> 5'-S-methyl-5'-thioadenosine + H2O  (intracellular)
   Genes: SerAS12_0721 or SerAS12_1609 or MetaCyc_GH4I_1662_MONOMER
   KEGG R01401

Genes: SerAS12_1600, SerAS12_0623, SerAS12_4582, SerAS12_4882, MetaCyc_GH4I_653_MONOMER, MetaCyc_GH4I_4992_MONOMER, MetaCyc_GH4I_4679_MONOMER, SerAS12_4741, MetaCyc_GH4I_3609_MONOMER, MetaCyc_GH4I_4844_MONOMER, SerAS12_3162, SerAS12_4549, SerAS12_0868, MetaCyc_GH4I_908_MONOMER, SerAS12_0866, MetaCyc_GH4I_906_MONOMER, SerAS12_0869, MetaCyc_GH4I_909_MONOMER, SerAS12_0870, MetaCyc_GH4I_910_MONOMER, SerAS12_0721, SerAS12_1609, MetaCyc_GH4I_1662_MONOMER, SerAS12_4209, MetaCyc_GH4I_4303_MONOMER, SerAS12_4210, MetaCyc_GH4I_4304_MONOMER, SerAS12_4593, SerAS12_0198, SerAS12_0969, SerAS12_3243, SerAS12_3663, MetaCyc_GH4I_4690_MONOMER, SerAS12_2216, SerAS12_2885, SerAS12_4302, SerAS12_4356, MetaCyc_GH4I_2281_MONOMER, MetaCyc_GH4I_2952_MONOMER, MetaCyc_GH4I_3301_MONOMER, MetaCyc_GH4I_4397_MONOMER, MetaCyc_GH4I_4451_MONOMER, MetaCyc_GH4I_1009_MONOMER, MetaCyc_GH4I_204_MONOMER, SerAS12_4183, MetaCyc_GH4I_4277_MONOMER, SerAS12_1317, MetaCyc_GH4I_1370_MONOMER, SerAS12_0510, SerAS12_2820, SerAS12_3431, MetaCyc_GH4I_537_MONOMER, SerAS12_0772, MetaCyc_GH4I_806_MONOMER, MetaCyc_GH4I_751_MONOMER, SerAS12_4883, SerAS12_0733, MetaCyc_GH4I_763_MONOMER, SerAS12_0867, MetaCyc_GH4I_907_MONOMER, SerAS12_1018, SerAS12_3639, SerAS12_3648, MetaCyc_GH4I_1058_MONOMER, MetaCyc_GH4I_1653_MONOMER, MetaCyc_GH4I_3721_MONOMER, MetaCyc_GH4I_3730_MONOMER, SerAS12_2478, SerAS12_4912, MetaCyc_GH4I_2543_MONOMER, MetaCyc_GH4I_5022_MONOMER, SerAS12_1602, SerAS12_2907, SerAS12_1700, MetaCyc_GH4I_1394_MONOMER, MetaCyc_GH4I_1468_MONOMER, MetaCyc_GH4I_1753_MONOMER, MetaCyc_GH4I_3229_MONOMER, MetaCyc_GH4I_3584_MONOMER, SerAS12_3019, MetaCyc_GH4I_3086_MONOMER, SerAS12_1410, SerAS12_3234, SerAS12_4602, MetaCyc_GH4I_4993_MONOMER